Protein translocation > nucleus > nucleocytoplasmic transport > nuclear pore complex (NPC) > cytoplasmic filaments > nucleoporin (NUP214)
Olea europaea, MapMan bin assignment (PLAZA 5.0)

Identifier: 23.5.1.1.7.1
Parent bin: Protein translocation > nucleus > nucleocytoplasmic transport > nuclear pore complex (NPC) > cytoplasmic filaments

Genes assigned to this bin (1):
- Oeu023963.1
